Organism: Candidatus Moranella endobia PCIT. Proteins placed by automatic annotation (unreviewed entries).

Member: ribonucleoside-diphosphate reductase (EC 1.17.4.1). Genes: nrdA (MEPCIT_449, F7XY91)
  a 2'-deoxyribonucleoside 5'-diphosphate + [thioredoxin]-disulfide + H2O = a ribonucleoside 5'-diphosphate + [thioredoxin]-dithiol [RHEA:23252]
Other members. Genes: nrdB (MEPCIT_448, F7XY90)

Pathway: DNA replication (genetic information processing) in Candidatus Moranella endobia PCIT.
